One subsystem of 754.3 (emmamglass/ProbioticsAndWomensHealth), a genome-scale metabolic model of Pasteurella dagmatis: 7 reactions and 10 genes.
The model file names no subsystems; reactions are grouped by the subsystem or pathway that their identifiers have in BiGG, VMH, KEGG or MetaCyc, so a group may be only a fragment of its pathway.
Identifiers like cbn:CbC4_0593 are KEGG genes, often of other species, which seem to stand in for this genome's matching genes.

reaction | equation | compartment | EC | gene rule | PMID
S-Adenosyl-L-Methionine:Malonyl-Coa O-Methyltransferase | S-Adenosyl-L-methionine + Malonyl-CoA <-> Malonyl-CoA methyl ester + S-Adenosyl-homocysteine | cytosol | 2.1.1.197 | cbn:CbC4_0593 or pdag:4362423_00061 or xom:XOO2838 | -
6-Carboxyhexanoyl-Coa:L-Alanine C-Carboxyhexanoyltransferase (Decarboxylating) | Pimeloyl-CoA + L-Alanine + H+ <-> 8-Amino-7-oxononanoate + CoA + CO2 | cytosol | 2.3.1.47 | pdag:4362423_00059 | -
7,8-diaminonanoate transaminase | S-Adenosyl-L-methionine + 8-Amino-7-oxononanoate <-> S-Adenosyl-4-methylthio-2-oxobutanoate + 7-8-Diaminononanoate | cytosol | 2.6.1.62 | pdag:4362423_00058 | -
7,8-Diaminononanoate:carbon-dioxide cyclo-ligase | 7-8-Diaminononanoate + ATP + CO2 -> Dethiobiotin + ADP + Phosphate + 3 H+ | cytosol | 6.3.3.3 | sgl:SG1466 or pdag:4362423_00778 or pdag:4362423_00062 | -
Pimelyl-[Acyl-Carrier Protein] Methyl Ester Hydrolase | O-[S-(6-methoxycarbonylhexanoyl)pantetheine-4'-phosphoryl]-L-serine(1-) residue + H2O <-> 7-Hydroxy-7-oxoheptanoyl-[acyl-carrier protein] + Methanol | cytosol | 3.1.1.85 | pdag:4362423_00060 | -
Biotin:CoA ligase (AMP-forming) | BIOT + ATP -> Biotinyl-5-AMP + PPi | cytosol | 6.2.1.11, 6.3.4.10, 6.3.4.11 | pdag:4362423_00277 | -
Biotinyl-5'-AMP:apo-[carboxylase] ligase (AMP-forming) | Apo-[carboxylase] + Biotinyl-5-AMP <-> AMP + 2 H+ + Holo-[carboxylase] | cytosol | 6.3.4.10, 6.3.4.11, 6.3.4.15 | pdag:4362423_00277 | -

Subsystem: Biotin metabolism